# Protein translocation > mitochondrion > inner mitochondrion membrane TIM translocation system > component Tim23

Organism: Brassica rapa
Source: MapMan bin assignment (PLAZA 5.0)

Genes assigned to this bin (4):
BraA02t06865Z, BraA06t24498Z, BraA07t31443Z, BraA08t35016Z

Identifier: 23.2.3.5
Parent bin: Protein translocation > mitochondrion > inner mitochondrion membrane TIM translocation system
